# mRNA surveillance pathway - Lemur catta (Ring-tailed lemur)
KEGG pathway lcat03015
Organism: Lemur catta (Ring-tailed lemur) (Eukaryotes > Animals > Mammals > Primates)
Projected from a reference pathway through KEGG orthologs, so not all of it need apply to this organism.
Class: Genetic Information Processing > Translation

[Interactions and regulation (reference wiring, genes placed by orthology)]
  NCBP1 binds NCBP2 and UPF1.
  NUDT21 binds CPSF6/CPSF7.
  CLP1 binds PCF11.
  The complex of FIP1L1 + CPSF3 + CPSF2 + CPSF1 + CPSF4L/CPSF4 binds the complex of WDR33 + WDR82 + PPP1CC/PPP1CB/PPP1CA + SSU72 group (SSU72, 123628885 [SSU72], 123641244 [SSU72], 123641245 [SSU72]).
  NXF1 binds NXT1/NXT2.
  SYMPK binds the complex of CSTF1 + CSTF2T + CSTF3.
  MSI2/MSI1/DAZAP1 binds PABPC1L group (PABPC1L, PABPC4, PABPC4L, PABPC1, 123627967 [PABPC], 123627968 [PABPC], 123647999 [PABPC]).
  ETF1 binds the complex of UPF1 + UPF2 + UPF3B/UPF3A.
  The complex of UPF1 + UPF2 + UPF3B/UPF3A binds GSPT2/GSPT1.
  GSPT2/GSPT1 binds PABPC1L group.
  123632427 [SMG1] binds PPP2CB group (PPP2CB, PPP2CA, PPP2R1A, PPP2R1B, PPP2R2C, PPP2R2A, PPP2R2B, PPP2R2D, PPP2R3B, PPP2R3A, PPP2R3C, PPP2R5C, PPP2R5A, PPP2R5D, PPP2R5B, PPP2R5E, 123633863 [PPP2C]) and SMG7.
  123632427 [SMG1] activates UPF1 by phosphorylation and binding.
  SMG7 binds SMG5 and UPF1.
  SMG5 binds UPF1.
  PPP2CB group binds SMG5 and SMG6.
  SMG6 binds UPF1.
  HBS1L binds PELO.

[Genes]
  RNMT (123621848): mRNA cap guanine-N7 methyltransferase [K00565; EC 2.1.1.56]
  ETF1 (123637823): peptide chain release factor subunit 1 [K03265]
  GSPT2 (123628395): peptide chain release factor subunit 3 [K03267]
  GSPT1 (123632394): peptide chain release factor subunit 3 [K03267]
  PPP2R1A (123624632): serine/threonine-protein phosphatase 2A 65 kDa regulatory subunit A alpha isoform [K03456]
  PPP2R1B (123641707): serine/threonine-protein phosphatase 2A 65 kDa regulatory subunit A beta isoform isoform X1 [K03456]
  PPP2R2C (123622192): protein phosphatase 2, regulatory subunit B, gamma isoform X1 [K04354]
  PPP2R2A (123626639): serine/threonine-protein phosphatase 2A 55 kDa regulatory subunit B alpha isoform isoform X1 [K04354]
  PPP2R2B (123637931): serine/threonine-protein phosphatase 2A 55 kDa regulatory subunit B beta isoform isoform X1 [K04354]
  PPP2R2D (123650004): serine/threonine-protein phosphatase 2A 55 kDa regulatory subunit B delta isoform isoform X1 [K04354]
  PPP2CB (123626658): serine/threonine-protein phosphatase 2A catalytic subunit beta isoform [K04382; EC 3.1.3.16]
  123633863: serine/threonine-protein phosphatase 2A catalytic subunit beta isoform-like [K04382; EC 3.1.3.16]
  PPP2CA (123637775): serine/threonine-protein phosphatase 2A catalytic subunit alpha isoform [K04382; EC 3.1.3.16]
  SYMPK (123623936): symplekin [K06100]
  PPP1CC (123626056): serine/threonine-protein phosphatase PP1-gamma catalytic subunit [K06269; EC 3.1.3.16]
  PPP1CB (123636756): serine/threonine-protein phosphatase PP1-beta catalytic subunit [K06269; EC 3.1.3.16]
  PPP1CA (123642855): serine/threonine-protein phosphatase PP1-alpha catalytic subunit [K06269; EC 3.1.3.16]
  PELO (123648589): protein pelota [K06965]
  123632427: serine/threonine-protein kinase SMG1 [K08873; EC 2.7.11.1]
  SMG6 (123620671): protein SMG6 [K11124; EC 3.1.-.-]
  SMG5 (123634093): protein SMG5 [K11125]
  PPP2R3B (123628382): serine/threonine-protein phosphatase 2A regulatory subunit B'' subunit beta isoform X1 [K11583]
  PPP2R3A (123629279): serine/threonine-protein phosphatase 2A regulatory subunit B'' subunit alpha isoform X1 [K11583]
  PPP2R3C (123650175): serine/threonine-protein phosphatase 2A regulatory subunit B'' subunit gamma [K11583]
  PPP2R5C (123622540): serine/threonine-protein phosphatase 2A 56 kDa regulatory subunit gamma isoform isoform X1 [K11584]
  PPP2R5A (123627069): serine/threonine-protein phosphatase 2A 56 kDa regulatory subunit alpha isoform isoform X1 [K11584]
  PPP2R5D (123631894): serine/threonine-protein phosphatase 2A 56 kDa regulatory subunit delta isoform [K11584]
  PPP2R5B (123641399): serine/threonine-protein phosphatase 2A 56 kDa regulatory subunit beta isoform isoform X1 [K11584]
  PPP2R5E (123648241): serine/threonine-protein phosphatase 2A 56 kDa regulatory subunit epsilon isoform isoform X1 [K11584]
  DDX39B (123631718): spliceosome RNA helicase DDX39B isoform X1 [K12812; EC 5.6.2.7]
  ACIN1 (123620402): apoptotic chromatin condensation inducer in the nucleus isoform X1 [K12875]
  RBM8A (123633882): RNA-binding protein 8A isoform X1 [K12876]
  MAGOH (123635633): protein mago nashi homolog [K12877]
  MAGOHB (123640006): protein mago nashi homolog 2 [K12877]
  ALYREF (123650706): THO complex subunit 4 [K12881]
  NCBP1 (123645948): nuclear cap-binding protein subunit 1 isoform X1 [K12882]
  NCBP2 (123630423): nuclear cap-binding protein subunit 2 isoform X1 [K12883]
  EIF4A3 (123620501): eukaryotic initiation factor 4A-III [K13025; EC 5.6.2.7]
  FUS (123632692): RNA-binding protein FUS isoform X1 [K13098]
  PNN (123649893): pinin [K13114]
  PABPC1L (123622633): polyadenylate-binding protein [K13126]
  123627967: polyadenylate-binding protein [K13126]
  123627968: polyadenylate-binding protein [K13126]
  PABPC4 (123635715): polyadenylate-binding protein [K13126]
  PABPC4L (123637705): polyadenylate-binding protein [K13126]
  PABPC1 (123644317): polyadenylate-binding protein [K13126]
  123647999: polyadenylate-binding protein [K13126]
  SRRM1 (123634399): serine/arginine repetitive matrix protein 1 [K13171]
  RNGTT (123633057): mRNA-capping enzyme [K13917; EC 2.7.7.50, 3.6.1.74]
  NXF1 (123641287): nuclear RNA export factor 1 [K14284]
  NXT1 (123622599): NTF2-related export protein 1 [K14285]
  NXT2 (123628706): NTF2-related export protein 2 isoform X1 [K14285]
  PYM1 (123639676): partner of Y14 and mago [K14294]
  CASC3 (123620859): protein CASC3 [K14323]
  SAP18 (123649482): histone deacetylase complex subunit SAP18 [K14324]
  RNPS1 (123631493): RNA-binding protein with serine-rich domain 1 [K14325]
  123644499: RNA-binding protein with serine-rich domain 1 [K14325]
  UPF1 (123638487): regulator of nonsense transcripts 1 isoform X1 [K14326; EC 5.6.2.5, 5.6.2.3]
  UPF2 (123626717): regulator of nonsense transcripts 2 [K14327]
  UPF3B (123628787): regulator of nonsense transcripts 3 [K14328]
  UPF3A (123648835): regulator of nonsense transcripts 3 [K14328]
  PAPOLB (123631518): LOW QUALITY PROTEIN: poly(A) polymerase beta [K14376; EC 2.7.7.19]
  PAPOLG (123636941): poly(A) polymerase gamma [K14376; EC 2.7.7.19]
  PAPOLA (123644828): poly(A) polymerase alpha isoform X1 [K14376; EC 2.7.7.19]
  123620320: polyadenylate-binding protein 2 [K14396]
  PABPN1L (123625387): polyadenylate-binding protein 2 [K14396]
  NUDT21 (123625311): cleavage and polyadenylation specificity factor subunit 5 [K14397]
  CPSF6 (123639532): cleavage and polyadenylation specificity factor subunit 6/7 [K14398]
  CPSF7 (123641257): cleavage and polyadenylation specificity factor subunit 6/7 [K14398]
  CLP1 (123642705): polyribonucleotide 5'-hydroxyl-kinase Clp1 [K14399; EC 2.7.1.78]
  PCF11 (123642272): pre-mRNA cleavage complex 2 protein Pcf11 [K14400]
  CPSF1 (123644857): cleavage and polyadenylation specificity factor subunit 1 [K14401]
  CPSF2 (123645240): cleavage and polyadenylation specificity factor subunit 2 [K14402]
  CPSF3 (123636581): cleavage and polyadenylation specificity factor subunit 3 [K14403; EC 3.1.27.-]
  CPSF4L (123620195): cleavage and polyadenylation specificity factor subunit 4 [K14404]
  CPSF4 (123631572): cleavage and polyadenylation specificity factor subunit 4 [K14404]
  FIP1L1 (123624837): pre-mRNA 3'-end-processing factor FIP1 [K14405]
  CSTF1 (123622475): cleavage stimulation factor subunit 1 [K14406]
  CSTF2T (123650454): cleavage stimulation factor subunit 2 [K14407]
  CSTF3 (123642564): cleavage stimulation factor subunit 3 [K14408]
  SMG7 (123627030): protein SMG7 [K14409]
  MSI2 (123620446): RNA-binding protein Musashi [K14411]
  MSI1 (123625932): RNA-binding protein Musashi [K14411]
  DAZAP1 (123632653): RNA-binding protein Musashi [K14411]
  HBS1L (123633296): elongation factor 1 alpha-like protein [K14416]
  WDR82 (123623198): COMPASS component SWD2 [K14962]
  WDR33 (123643366): polyadenylation factor subunit 2 [K15542]
  123628885: RNA polymerase II subunit A C-terminal domain phosphatase SSU72-like [K15544; EC 3.1.3.16]
  SSU72 (123636008): RNA polymerase II subunit A C-terminal domain phosphatase SSU72 [K15544; EC 3.1.3.16]
  123641244: RNA polymerase II subunit A C-terminal domain phosphatase SSU72-like [K15544; EC 3.1.3.16]
  123641245: RNA polymerase II subunit A C-terminal domain phosphatase SSU72-like [K15544; EC 3.1.3.16]
  DDX19B (123625444): ATP-dependent RNA helicase DDX19B [K18655; EC 5.6.2.7]
  DDX19A (123625447): ATP-dependent RNA helicase DDX19A isoform X1 [K18655; EC 5.6.2.7]
  GLE1 (123646402): mRNA export factor GLE1 isoform X1 [K18723]
  TARDBP (123634485): TAR DNA-binding protein 43 [K23600]
